Organism: Candidatus Methylopumilus planktonicus. Proteins placed by automatic annotation (unreviewed entries).

Sub-pathway: 7,8-dihydroneopterin triphosphate from GTP
Step 1 of 1: GTP cyclohydrolase I (EC 3.5.4.16). Genes: folE (BN1208_0368, A0A0D6EUF6)
  GTP + H2O = 7,8-dihydroneopterin 3'-triphosphate + formate + H(+) [RHEA:17473]

Pathway: 7,8-dihydroneopterin triphosphate biosynthesis (cofactor biosynthesis) in Candidatus Methylopumilus planktonicus.
